One subsystem of EMBL GEMs Pediococcus ethanolidurans DSM 22301, a genome-scale metabolic model of Pediococcus ethanolidurans DSM 22301: 26 reactions and 9 genes.
The model file names no subsystems; reactions are grouped by the subsystem or pathway that their identifiers have in BiGG, VMH, KEGG or MetaCyc, so a group may be only a fragment of its pathway.

- Calcium [cytosol] + Sodium [periplasm] <=> Sodium [cytosol] + Calcium [periplasm]. Calcium / sodium antiporter (1:1), no gene assigned.
- H+ [cytosol] + 2 Chloride [periplasm] => 2 Chloride [cytosol] + H+ [periplasm]. Chloride transport out via proton antiport (2:1) (periplasm), encoded by WP_057806711.1.
- ATP [cytosol] + H2O [cytosol] + Fe-enterobactin [periplasm] => ADP [cytosol] + Fe-enterobactin [cytosol] + H+ [cytosol] + Phosphate [cytosol]. Fe-enterobactin transport via ABC system (periplasm) (EC 3.6.3.34), no gene assigned.
- 2 Fe-enterobactin + Reduced FMN => 2 Enterochelin + 2 Fe2+ + FMN + 2 H+ in the cytosol. Fe-enterobactin reduction (Fe(III)-unloading), no gene assigned.
- Enterochelin [periplasm] + H+ [periplasm] => H+ [cytosol] + Enterochelin [extracellular space]. Enterochelin transport (secretion periplasm), no gene assigned.
- 4 Fe2+ + 4 H+ + O2 => 4 Fe3+ + 2 H2O in the periplasm. Ferroxidase (EC 1.16.3.1), encoded by WP_057804856.1.
- 2 H+ [cytosol] + Magnesium [periplasm] <=> Magnesium [cytosol] + 2 H+ [periplasm]. Magnesium (Mg+2) transport in/out via proton antiport (periplasm), no gene assigned.
- ATP [cytosol] + H2O [cytosol] + Magnesium [periplasm] => ADP [cytosol] + H+ [cytosol] + Magnesium [cytosol] + Phosphate [cytosol]. Magnesium (Mg+2) ABC transporter (ubtake, periplasm) (EC 3.6.3.2), encoded by WP_057805695.1 or WP_057807370.1.
- Mn2+ [cytosol] + H+ [periplasm] => H+ [cytosol] + Mn2+ [periplasm]. Manganese (Mn+2) transport out via proton antiport (periplasm), encoded by WP_057805015.1.
- Sodium [cytosol] + H+ [periplasm] => H+ [cytosol] + Sodium [periplasm]. Sodium transport out via proton antiport (cytoplasm to periplasm), encoded by WP_074693811.1.
- Ammonium [periplasm] <=> Ammonium [cytosol]. Ammonia reversible transport (periplasm), encoded by WP_057806459.1 (can also be spontaneous).
- O2 [periplasm] <=> O2 [cytosol]. O2 transport via diffusion (periplasm), spontaneous (no gene).
- H+ [periplasm] + Phosphate [periplasm] <=> H+ [cytosol] + Phosphate [cytosol]. Phosphate reversible transport via symport (periplasm), no gene assigned.
- ATP [cytosol] + H2O [cytosol] + Salmochelin-S4-Fe-III [periplasm] => ADP [cytosol] + H+ [cytosol] + Phosphate [cytosol] + Salmochelin-S4-Fe-III [cytosol]. Salmochelin S4 Fe III transport via ABC system periplasm, no gene assigned.
- Reduced FMN + 2 Salmochelin-S4-Fe-III => 2 Fe2+ + FMN + 2 H+ + 2 Salmochelin-S4 in the cytosol. Salmochelin S4 Fe III reduction Fe III unloading, no gene assigned.
- H+ [periplasm] + Salmochelin-S4 [periplasm] => H+ [cytosol] + Salmochelin-S4 [extracellular space]. Salmochelin S4 transport secretion periplasm, no gene assigned.
- ATP [cytosol] + H2O [cytosol] + Zinc [cytosol] => ADP [cytosol] + H+ [cytosol] + Phosphate [cytosol] + Zinc [periplasm]. Zinc (Zn+2) ABC transporter, efflux (periplasm) (EC 3.6.3.5), encoded by WP_057808048.1.
- Zinc [cytosol] + H+ [periplasm] => H+ [cytosol] + Zinc [periplasm]. Zinc (Zn+2) transport out via proton antiport (periplasm), encoded by WP_057805015.1.
- Cadmium [cytosol] + H+ [periplasm] => H+ [cytosol] + Cadmium [periplasm]. Cadmium (Cd+2) transport out via proton antiport (periplasm), encoded by WP_057805015.1.
- Cadmium [periplasm] => Cadmium [cytosol]. Cadmium (+2) transport in via permease (no H+), no gene assigned.
- Co2+ [cytosol] + H+ [periplasm] => H+ [cytosol] + Co2+ [periplasm]. Cobalt (Co+2) transport out via proton antiport (periplasm), encoded by WP_057805015.1.
- Co2+ [periplasm] => Co2+ [cytosol]. Cobalt transport in via permease (no H+), no gene assigned.
- H+ [periplasm] + Potassium [periplasm] => H+ [cytosol] + Potassium [cytosol]. Potassium transport in via proton symport (periplasm), encoded by WP_057807499.1.
- Potassium [cytosol] + H+ [periplasm] => H+ [cytosol] + Potassium [periplasm]. Potassium transport out via proton antiport (periplasm), encoded by WP_074693811.1.
- Nickel [cytosol] + H+ [periplasm] => H+ [cytosol] + Nickel [periplasm]. Nickle (Ni+2) transport out via proton antiport (periplasm), encoded by WP_057805015.1.
- Nickel [periplasm] => Nickel [cytosol]. Nickel (+2) transport in via permease (no H+), no gene assigned.

Genes: WP_057805015.1, WP_057806711.1, WP_057804856.1, WP_057807499.1, WP_074693811.1, WP_057805695.1, WP_057807370.1, WP_057806459.1, WP_057808048.1

Subsystem: Inorganic Ion Transport and Metabolism